# Oxidative phosphorylation - Rhizobium laguerreae
KEGG pathway rlw00190
Organism: Rhizobium laguerreae (Prokaryotes > Bacteria > Alphaproteobacteria > Rhizobium)
Genes are placed on KEGG's reference pathway by orthology. The organism may not use every step.
Class: Metabolism > Energy metabolism

Reactions
Succinate + Quinone => Fumarate + Hydroquinone. Quinone + Succinate <=> Hydroquinone + Fumarate (R02164, EC 1.3.5.1). Catalysed by succinate dehydrogenase flavoprotein subunit: sdhA (RlegWSM1455_20070); succinate dehydrogenase iron-sulfur subunit: RlegWSM1455_20065; succinate dehydrogenase cytochrome b subunit: sdhC (RlegWSM1455_20080); succinate dehydrogenase membrane anchor subunit: sdhD (RlegWSM1455_20075).
Ubiquinone + NADH + H+ => Ubiquinol + NAD+. Ubiquinone + NADH + H+ + 4 H+ <=> Ubiquinol + NAD+ + 4 H+ (R11945, EC 7.1.1.2). Catalysed by NADH-quinone oxidoreductase subunit A: RlegWSM1455_21745, RlegWSM1455_06775; NADH-quinone oxidoreductase subunit B: RlegWSM1455_21740, RlegWSM1455_06780; NADH-quinone oxidoreductase subunit C: RlegWSM1455_21735, RlegWSM1455_06785; NADH-quinone oxidoreductase subunit D: nuoD (RlegWSM1455_21730), RlegWSM1455_06795; NADH-quinone oxidoreductase subunit E: nuoE (RlegWSM1455_21725), RlegWSM1455_06805, RlegWSM1455_06815; NADH-quinone oxidoreductase subunit F: nuoF (RlegWSM1455_21720), nuoF (RlegWSM1455_06810); NADH-quinone oxidoreductase subunit G: nuoG (RlegWSM1455_21715), nuoG (RlegWSM1455_06820); NADH-quinone oxidoreductase subunit H: nuoH (RlegWSM1455_21700), nuoH (RlegWSM1455_06825); NADH-quinone oxidoreductase subunit I: RlegWSM1455_21705, nuoI (RlegWSM1455_06830); NADH-quinone oxidoreductase subunit J: RlegWSM1455_21780, RlegWSM1455_06835; NADH-quinone oxidoreductase subunit K: nuoK (RlegWSM1455_21775), nuoK (RlegWSM1455_06840); NADH-quinone oxidoreductase subunit L: nuoL (RlegWSM1455_06845); NADH-quinone oxidoreductase subunit M: RlegWSM1455_21755, RlegWSM1455_06850; NADH-quinone oxidoreductase subunit N: RlegWSM1455_21750, nuoN (RlegWSM1455_06855).

Other genes on the map
RlegWSM1455_13880: NAD(P)/FAD-dependent oxidoreductase [K03885; EC 1.6.5.9]
petA (RlegWSM1455_15275): ubiquinol-cytochrome c reductase iron-sulfur subunit [K00411; EC 7.1.1.8]
RlegWSM1455_15270: cytochrome b N-terminal domain-containing protein [K00412]
RlegWSM1455_15265: cytochrome c1 [K00413]
RlegWSM1455_03110: heme o synthase [K02257; EC 2.5.1.141]
cyoD (RlegWSM1455_29320): cytochrome o ubiquinol oxidase subunit IV [K02300]
RlegWSM1455_12995: cytochrome C oxidase subunit IV family protein [K02277; EC 7.1.1.9]
RlegWSM1455_03125: cytochrome c oxidase subunit 3 [K02276; EC 7.1.1.9]
RlegWSM1455_13000: heme-copper oxidase subunit III family protein [K02276; EC 7.1.1.9]
RlegWSM1455_13005: cytochrome c oxidase subunit 3 [K02276; EC 7.1.1.9]
ctaD (RlegWSM1455_03105): cytochrome c oxidase subunit I [K02274; EC 7.1.1.9]
ctaD (RlegWSM1455_13010): cytochrome c oxidase subunit I [K02274; EC 7.1.1.9]
ctaD (RlegWSM1455_09250): cytochrome c oxidase subunit I [K15408; EC 7.1.1.9]
coxB (RlegWSM1455_03100): cytochrome c oxidase subunit II [K02275; EC 7.1.1.9]
RlegWSM1455_09255: c-type cytochrome [K02275; EC 7.1.1.9]
RlegWSM1455_13015: cytochrome c oxidase subunit II [K02275; EC 7.1.1.9]
RlegWSM1455_03120: cytochrome c oxidase assembly protein [K02258]
RlegWSM1455_06610: COX15/CtaA family protein [K02259; EC 1.17.99.9]
ccoN (RlegWSM1455_27470): cytochrome-c oxidase, cbb3-type subunit I [K00404; EC 7.1.1.9]
ccoO (RlegWSM1455_27475): cytochrome-c oxidase, cbb3-type subunit II [K00405]
RlegWSM1455_27480: CcoQ/FixQ family Cbb3-type cytochrome c oxidase assembly chaperone [K00407]
ccoP (RlegWSM1455_27485): cytochrome-c oxidase, cbb3-type subunit III [K00406]
cyoC (RlegWSM1455_29325): cytochrome o ubiquinol oxidase subunit III [K02299]
cyoB (RlegWSM1455_29330): cytochrome o ubiquinol oxidase subunit I [K02298; EC 7.1.1.3]
cyoA (RlegWSM1455_29335): ubiquinol oxidase subunit II [K02297; EC 7.1.1.3]
RlegWSM1455_32720: cytochrome ubiquinol oxidase subunit I [K00425; EC 7.1.1.7]
cydB (RlegWSM1455_32725): cytochrome d ubiquinol oxidase subunit II [K00426; EC 7.1.1.7]
cydX (RlegWSM1455_32730): cytochrome bd-I oxidase subunit CydX [K00424; EC 7.1.1.7]
RlegWSM1455_22365: cytochrome c family protein [K08738]
RlegWSM1455_10225: cytochrome c family protein [K08738]
RlegWSM1455_13020: cytochrome c family protein [K08738]
atpA (RlegWSM1455_19910): F0F1 ATP synthase subunit alpha [K02111; EC 7.1.2.2, 7.2.2.1]
atpD (RlegWSM1455_19900): F0F1 ATP synthase subunit beta [K02112; EC 7.1.2.2, 7.2.2.1]
RlegWSM1455_19905: F0F1 ATP synthase subunit gamma [K02115]
RlegWSM1455_19915: F0F1 ATP synthase subunit delta [K02113]
RlegWSM1455_19890: F0F1 ATP synthase subunit epsilon [K02114]
RlegWSM1455_02615: F0F1 ATP synthase subunit A [K02108]
RlegWSM1455_02625: F0F1 ATP synthase subunit B [K02109]
RlegWSM1455_02630: F0F1 ATP synthase subunit B [K02109]
RlegWSM1455_02620: F0F1 ATP synthase subunit C [K02110]
ppa (RlegWSM1455_20210): inorganic diphosphatase [K01507; EC 3.6.1.1]
RlegWSM1455_06260: RNA degradosome polyphosphate kinase [K00937; EC 2.7.4.1]
ppk2 (RlegWSM1455_00875): polyphosphate kinase 2 [K22468; EC 2.7.4.34]
ppk2 (RlegWSM1455_34135): polyphosphate kinase 2 [K22468; EC 2.7.4.34]

Modules complete in this genome
Cytochrome c oxidase, cbb3-type (M00156)
Cytochrome bd ubiquinol oxidase (M00153)
NADH:quinone oxidoreductase, prokaryotes (M00144)
Succinate dehydrogenase, prokaryotes (M00149)
Cytochrome bc1 complex respiratory unit (M00151)
Cytochrome c oxidase, prokaryotes (M00155)
Cytochrome o ubiquinol oxidase (M00417)
F-type ATPase, prokaryotes and chloroplasts (M00157)
